L-methionine biosynthesis via de novo pathway in Botrytis tulipae

Class: Amino-acid biosynthesis. Proteins placed by automatic annotation (unreviewed entries).

Sub-pathway: L-homoserine from L-aspartate
Step 3 of 3: homoserine dehydrogenase (EC 1.1.1.3). Genes: BTUL_0048g00450 (A0A4Z1ER87)
  L-homoserine + NADP(+) = L-aspartate 4-semialdehyde + NADPH + H(+) [RHEA:15761]

Not placed at a step:
Other members. Genes: BTUL_0053g00420 (A0A4Z1EVB1)
